Organism: Salicibibacter kimchii. Proteins placed by automatic annotation (unreviewed entries).

Sub-pathway: GMP from XMP (L-Gln route)
Step 1 of 1: GMP synthase (glutamine-hydrolyzing) (EC 6.3.5.2). Genes: guaA (DT065_16795, A0A345C2P7)
  XMP + L-glutamine + ATP + H2O = GMP + L-glutamate + AMP + diphosphate + 2 H(+) [RHEA:11680]

Pathway: GMP biosynthesis (purine metabolism) in Salicibibacter kimchii.
